Organism: Eucalyptus grandis
Source: MapMan bin assignment (PLAZA 5.0)

Non-haem ferritin (3):
Eucgr.K02961, LOC104421046, LOC104454419

Transporter (1):
LOC104445131

Transporter (5):
Eucgr.L02831, LOC104431141, LOC104433052, LOC104435433, LOC104445927

MapMan bin: Nutrient uptake > metal homeostasis > iron > iron storage
Identifier: 25.4.2.4
Parent bin: Nutrient uptake > metal homeostasis > iron
Child terms with annotated genes: Nutrient uptake > metal homeostasis > iron > iron storage > non-haem ferritin (3); Nutrient uptake > metal homeostasis > iron > iron storage > iron transporter (PIC) (1); Nutrient uptake > metal homeostasis > iron > iron storage > iron transporter (VIT) (5)
